MapMan bin: Nucleotide metabolism > purines > ribonucleotide (RN) anabolism > aminoimidazole RN synthase
Species: Marchantia polymorpha
Database: MapMan bin assignment (PLAZA 5.0)
Identifier: 6.1.1.5
Parent bin: Nucleotide metabolism > purines > ribonucleotide (RN) anabolism

Genes assigned to this bin (1):
- Mapoly0003s0273
